Organism: Kocuria tytonicola. Proteins placed by automatic annotation (unreviewed entries).

Sub-pathway: chorismate from D-erythrose 4-phosphate and phosphoenolpyruvate
Step 1 of 7: 3-deoxy-7-phosphoheptulonate synthase (EC 2.5.1.54). Genes: EAE32_11385 (A0A3L9KZT1)
  D-erythrose 4-phosphate + phosphoenolpyruvate + H2O = 7-phospho-2-dehydro-3-deoxy-D-arabino-heptonate + phosphate [RHEA:14717]
Step 2 of 7: 3-dehydroquinate synthase (EC 4.2.3.4). Genes: aroB (EAE32_07775, A0A3L9LAP8)
  7-phospho-2-dehydro-3-deoxy-D-arabino-heptonate = 3-dehydroquinate + phosphate [RHEA:21968]
Step 3 of 7: 3-dehydroquinate dehydratase (EC 4.2.1.10). Genes: aroQ (EAE32_03520, A0A3L9L5M5)
  3-dehydroquinate = 3-dehydroshikimate + H2O [RHEA:21096]
Step 5 of 7: shikimate kinase (EC 2.7.1.71). Genes: aroK (EAE32_07780, A0A3L9L846)
  shikimate + ATP = 3-phosphoshikimate + ADP + H(+) [RHEA:13121]
Step 6 of 7: 3-phosphoshikimate 1-carboxyvinyltransferase (EC 2.5.1.19). Genes: aroA (EAE32_05605, A0A3L9L8P7)
  3-phosphoshikimate + phosphoenolpyruvate = 5-O-(1-carboxyvinyl)-3-phosphoshikimate + phosphate [RHEA:21256]
Step 7 of 7: chorismate synthase (EC 4.2.3.5). Genes: aroC (EAE32_07785, A0A3L9L8V7)
  5-O-(1-carboxyvinyl)-3-phosphoshikimate = chorismate + phosphate [RHEA:21020]

Pathway: chorismate biosynthesis (metabolic intermediate biosynthesis) in Kocuria tytonicola.
